Protein export - Paracoccus qomolangmaensis
KEGG pathway pqo03060
Organism: Paracoccus qomolangmaensis (Prokaryotes > Bacteria > Alphaproteobacteria > Paracoccus)
Derived from the reference map by orthology, which does not show that the pathway is active here.
Only part of this genome's gene assignments is listed here.
Class: Genetic Information Processing > Folding, sorting and degradation

The protein export is the active transport of proteins from the cytoplasm to the exterior of the cell, or to the periplasmic compartment in Gram-negative bacteria. The sec dependent pathway is the general protein export system that transports newly synthesized proteins into or across the cell membrane. The translocation channel is formed from a conserved trimeric membrane protein complex, called the Sec61/SecY complex. The twin-arginine translocation (Tat) pathway is another protein transport system that transports folded proteins in bacteria, archaea, and chloroplasts. Many Tat systems comprise three functionally different membrane proteins, TatA, TatB, and TatC, but TatA and TatE seem to have overlapping functions, with TatA having by far the more important role.

Genes:
ffs (PXD02_05370): signal recognition particle 4.5S RNA [K01983]
secF (PXD02_09425): preprotein translocase subunit SecF [K03074]
secG (PXD02_15385): preprotein translocase subunit SecG [K03075]
secY (PXD02_03835): preprotein translocase subunit SecY [K03076]
ftsY (PXD02_06375): fused signal recognition particle receptor [K03110]
